One subsystem of EMBL GEMs Caballeronia glathei DSM 50014, a genome-scale metabolic model of Caballeronia glathei DSM 50014: 113 reactions and 150 genes.
The model file names no subsystems; reactions are grouped by the subsystem or pathway that their identifiers have in BiGG, VMH, KEGG or MetaCyc, so a group may be only a fragment of its pathway.

1. 2-dehydro-D-gluconate reductase (NADH)
   H+ + NADH + 2-Dehydro-D-gluconate => D-Gluconate + NAD+  (cytosol)
   Genes: WP_035930311.1

2. 5-dehydro-D-gluconate reductase, EC 1.1.1.69
   5-Dehydro-D-gluconate + H+ + NADPH <=> D-Gluconate + NADP+  (cytosol)
   Genes: WP_035928857.1 or WP_035934485.1

3. Gluconokinase, EC 2.7.1.12
   ATP + D-Gluconate => 6-Phospho-D-gluconate + ADP + H+  (cytosol)
   Genes: WP_035927677.1

4. 2-dehydro-D-gluconate reductase (NADPH), EC 1.1.1.215
   H+ + NADPH + 2-Dehydro-D-gluconate => D-Gluconate + NADP+  (cytosol)
   Genes: WP_035930311.1

5. 3-hydroxycinnamate hydroxylase, EC 1.14.13.127
   3-hydroxycinnamic acid + H+ + NADH + O2 => 2,3-dihydroxicinnamic acid + H2O + NAD+  (cytosol)
   Genes: WP_035928717.1

6. 2,3-dihydroxycinnamate 1,2-dioxygenase, EC 1.13.11.16
   2,3-dihydroxicinnamic acid + O2 => H+ + 2-hydroxy-6-ketononatrienedioate  (cytosol)

7. 2-hydroxy-6-ketononotrienedioate hydrolase, EC 3.7.1.14
   H2O + 2-hydroxy-6-ketononatrienedioate => Fumarate + H+ + 2-Oxopent-4-enoate  (cytosol)
   Genes: WP_035937841.1

8. 2-oxopent-4-enoate hydratase, EC 4.2.1.80
   H2O + 2-Oxopent-4-enoate => 4-Hydroxy-2-oxopentanoate  (cytosol)
   Genes: WP_035928501.1

9. 4-hydroxy-2-oxopentanoate aldolase, EC 4.1.3.39
   4-Hydroxy-2-oxopentanoate => Acetaldehyde + Pyruvate  (cytosol)

10. Aldehyde dehydrogenase (acetaldehyde, NAD), EC 1.2.1.5
   Acetaldehyde + H2O + NAD+ => Acetate + 2 H+ + NADH  (cytosol)
   Genes: WP_035924215.1 or WP_035929467.1 or WP_035930158.1 or WP_035930992.1 or WP_035931091.1 or WP_035933789.1 or WP_035935792.1 or WP_035938321.1 or WP_081868290.1 or (WP_035924215.1 and WP_081868290.1)

11. Aldehyde dehydrogenase (acetaldehyde, NADP), EC 1.2.1.5
   Acetaldehyde + H2O + NADP+ => Acetate + 2 H+ + NADPH  (cytosol)
   Genes: WP_035928500.1 or WP_035935792.1

12. 2-dehydro-3-deoxy-6-phosphogalactonate aldolase, EC 4.1.2.55
   2-Dehydro-3-deoxy-D-galactonate 6-phosphate <=> Glyceraldehyde 3-phosphate + Pyruvate  (cytosol)
   Genes: WP_051672418.1

13. Methylisocitrate lyase, EC 4.1.3.30
   Methylisocitrate <=> Pyruvate + Succinate  (cytosol)
   Genes: WP_035925113.1 or WP_035934588.1 or WP_035936975.1

14. 3-oxoacid CoA-transferase (Succinyl-CoA: 3-methylbutanoate)
   Succinyl-CoA + 3-Methylbutanoic acid <=> Succinate + Isovaleryl-CoA  (cytosol)
   Genes: WP_035928954.1

15. 4-methyl-2-oxopentaoate dehydrogenase (ferredoxin)
   4-Methyl-2-oxopentanoate + CoA + Ferredoxin (oxidized form 4:2) <=> CO2 + H+ + Isovaleryl-CoA + Ferredoxin (reduced form 4:2)  (cytosol)

16. Propanoyl-CoA: succinate CoA-transferase, EC 2.8.3.1
   Propanoyl-CoA + Succinate => Propionate (n-C3:0) + Succinyl-CoA  (cytosol)
   Genes: WP_035928954.1

17. Acetate-CoA ligase (ADP-forming), EC 6.2.1.13
   ATP + CoA + Propionate (n-C3:0) => ADP + Phosphate + Propanoyl-CoA  (cytosol)
   Genes: WP_035925192.1 or WP_035928951.1

18. 2-methylcitrate synthase, EC 2.3.3.5
   H2O + Oxaloacetate + Propanoyl-CoA => 2-Methylcitrate + CoA + H+  (cytosol)
   Genes: WP_035943147.1

19. 2-methylcitrate dehydratase, EC 4.2.1.79
   2-Methylcitrate => Cis-2-Methylaconitate + H2O  (cytosol)
   Genes: WP_035943645.1

20. 2-methylisocitrate dehydratase, EC 4.2.1.99
   Cis-2-Methylaconitate + H2O <=> Methylisocitrate  (cytosol)
   Genes: WP_035926788.1 or WP_035937434.1

21. Phosphate acetyltransferase, EC 2.3.1.8
   Phosphate + Propanoyl-CoA => CoA + Propanoyl phosphate  (cytosol)
   Genes: WP_035935842.1

22. Propionate kinase, EC 2.7.2.15
   ADP + Propanoyl phosphate <=> ATP + Propionate (n-C3:0)  (cytosol)
   Genes: WP_035925363.1 or WP_035927020.1 or WP_035928224.1

23. Methylmalonyl-CoA mutase
   Succinyl-CoA => (S)-Methylmalonyl-CoA  (cytosol)
   Genes: WP_051672846.1

24. Methylmalonyl-CoA decarboxylase, EC 4.1.1.9
   H+ + (S)-Methylmalonyl-CoA => CO2 + Propanoyl-CoA  (cytosol)

25. Methylmalonyl-CoA epimerase, EC 5.1.99.1
   (R)-Methylmalonyl-CoA <=> (S)-Methylmalonyl-CoA  (cytosol)
   Genes: WP_035938067.1

26. Methylmalonyl-CoA mutase, EC 5.4.99.2
   Succinyl-CoA => (R)-Methylmalonyl-CoA  (cytosol)
   Genes: WP_035938019.1 or WP_051672846.1

27. Arabinose-5-phosphate isomerase, EC 5.3.1.13
   D-Ribulose 5-phosphate <=> D-Arabinose 5-phosphate  (cytosol)
   Genes: WP_035941299.1

28. N-acetylmuramate 6-phosphate hydrolase, EC 4.2.1.126
   N-acetylmuramate 6-phosphate + H2O => N-Acetyl-D-glucosamine 6-phosphate + D-Lactate  (cytosol)

29. N-acetylglucosamine-6-phosphate deacetylase, EC 3.5.1.25
   N-Acetyl-D-glucosamine 6-phosphate + H2O => Acetate + D-Glucosamine 6-phosphate  (cytosol)
   Genes: WP_035941359.1

30. Alcohol dehydrogenase (methanol), EC 1.1.1.244
   Methanol + NAD+ <=> Formaldehyde + H+ + NADH  (cytosol)
   Genes: WP_035934423.1

31. Alcohol dehydrogenase (glycerol), EC 1.1.1.72
   D-Glyceraldehyde + H+ + NADH <=> Glycerol + NAD+  (cytosol)
   Genes: WP_035928449.1 or WP_035934423.1 or WP_035936961.1

32. Glycerol kinase, EC 2.7.1.30
   ATP + Glycerol => ADP + Glycerol 3-phosphate + H+  (cytosol)
   Genes: WP_035927736.1

33. Glycerol-3-phosphate dehydrogenase (NADP), EC 1.1.1.94
   Glycerol 3-phosphate + NADP+ <=> Dihydroxyacetone phosphate + H+ + NADPH  (cytosol)
   Genes: WP_035941393.1

34. Alcohol dehydrogenase (butanol), EC 1.1.1, 1.1.1.-
   NAD+ + Butanol <=> Butanal + H+ + NADH  (cytosol)
   Genes: WP_035934423.1 or WP_035935757.1

35. Aldehyde dehydrogenase (butanal, NAD)
   Butanal + H2O + NAD+ => Butyrate (n-C4:0) + 2 H+ + NADH  (cytosol)
   Genes: WP_035930992.1

36. Aldehyde dehydrogenase (phenylacetaldehyde, NAD), EC 1.2.1.5
   H2O + NAD+ + Phenylacetaldehyde <=> 2 H+ + NADH + Phenylacetic acid  (cytosol)
   Genes: WP_035936718.1

37. Phenylacetate-CoA ligase, EC 6.2.1.30
   ATP + CoA + Phenylacetic acid => AMP + Phenylacetyl-CoA + Diphosphate  (cytosol)
   Genes: WP_035936094.1 or WP_035940276.1

38. Ring 1,2-phenylacetyl-CoA epoxidase (NADPH)
   H+ + NADPH + O2 + Phenylacetyl-CoA => H2O + NADP+ + Ring 1,2-epoxyphenylacetyl-CoA  (cytosol)
   Genes: (WP_025527963.1 and WP_035924839.1 and WP_035924841.1 and WP_035943519.1 and WP_035943522.1) or (WP_025527963.1 and WP_035924839.1 and WP_035929020.1 and WP_035943519.1 and WP_035943522.1)

39. Ring 1,2-epoxyphenylacetyl-CoA isomerase (oxepin-CoA forming)
   Ring 1,2-epoxyphenylacetyl-CoA <=> 2-oxepin-2(3H)-ylideneacetyl-CoA  (cytosol)
   Genes: WP_035936090.1

40. Oxepin-CoA hydrolase/ 3-oxo-5,6-dehydrosuberyl-CoA semialdehyde dehydrogenase (NADP+)
   2-oxepin-2(3H)-ylideneacetyl-CoA + 2 H2O + NADP+ => 3-oxo-5,6-dehydrosuberyl-CoA + 2 H+ + NADPH  (cytosol)
   Genes: WP_081867979.1

41. 3-oxo-5,6-dehydrosuberyl-CoA thiolase, EC 2.3.1.223
   3-oxo-5,6-dehydrosuberyl-CoA + CoA => 2,3-dehydroadipyl-CoA + Acetyl-CoA  (cytosol)
   Genes: WP_035936090.1 and WP_035940277.1

42. 2,3-dehydroadipyl-CoA hydratase, EC 4.2.1.17
   2,3-dehydroadipyl-CoA + H2O <=> (3S)-3-Hydroxyadipyl-CoA  (cytosol)
   Genes: WP_035935640.1 or WP_035942737.1

43. 3-hydroxyadipyl-CoA dehydrogenase (NAD+), EC 1.1.1.35
   (3S)-3-Hydroxyadipyl-CoA + NAD+ <=> H+ + NADH + 3-Oxoadipyl-CoA  (cytosol)
   Genes: WP_035924655.1

44. Aldehyde dehydrogenase (propanal, NADP)
   H2O + NADP+ + Propanal => 2 H+ + NADPH + Propionate (n-C3:0)  (cytosol)
   Genes: WP_035935792.1

45. Allantoate amidohydrolase, EC 3.5.3.9
   Allantoate + 2 H+ + 2 H2O => CO2 + 2 Ammonium + (-)-Ureidoglycolate  (cytosol)
   Genes: WP_081868270.1

46. Altronate hydrolase, EC 4.2.1.7
   D-Altronate => 2-Dehydro-3-deoxy-D-gluconate + H2O  (cytosol)
   Genes: WP_035930981.1 or WP_035934546.1

47. 2-dehydro-3-deoxygluconokinase, EC 2.7.1.45
   2-Dehydro-3-deoxy-D-gluconate + ATP => 2-Dehydro-3-deoxy-D-gluconate 6-phosphate + ADP + H+  (cytosol)
   Genes: WP_035930399.1

48. L-fucose isomerase, EC 5.3.1.3
   D Arabinose <=> D-Ribulose  (cytosol)
   Genes: WP_035937984.1

49. L-arabinose isomerase, EC 5.3.1.4
   L-Arabinose <=> L-Ribulose  (cytosol)

50. L-ribulokinase (L-ribulose), EC 2.7.1.16
   ATP + L-Ribulose => ADP + H+ + L-Ribulose 5-phosphate  (cytosol)
   Genes: WP_035926590.1

51. L-ribulose-phosphate 4-epimerase, EC 5.1.3.4
   L-Ribulose 5-phosphate <=> D-Xylulose 5-phosphate  (cytosol)
   Genes: WP_035939211.1

52. 3,5-cyclic-nucleotide phosphodiesterase
   H2O + Cyclic diguanosine monophosphate => H+ + 5-Phosphoguanylyl(3->5)guanosine  (cytosol)
   Genes: WP_035928701.1 or WP_035934914.1 or WP_035936863.1 or WP_035939654.1 or WP_035940004.1 or WP_035941208.1 or WP_035941417.1

53. Cytidine hydrolase, EC 3.2.2.8
   Cytidine + H2O => Cytosine + D-Ribose  (cytosol)
   Genes: WP_035940077.1

54. Ribokinase, EC 2.7.1.15
   ATP + D-Ribose => ADP + H+ + Alpha-D-Ribose 5-phosphate  (cytosol)
   Genes: WP_035932339.1 or WP_051672629.1 or WP_051672819.1

55. 2,4-dihydroxyhept-2-ene-1,7-dioic acid aldolase, EC 4.1.2.52
   2,4-Dihydroxyhept-2-enedioate => Pyruvate + Succinic semialdehyde  (cytosol)
   Genes: WP_035928580.1 or (WP_035928580.1 and WP_035942077.1) or (WP_035933658.1 and WP_035942077.1)

56. Glycerol-2-phosphate phosphatase, EC 3.1.3.19
   Glycerol 2-phosphate + H2O => Glycerol + Phosphate  (cytosol)
   Genes: WP_035937989.1

57. Galactarate dehydratase, EC 4.2.1.42
   D-Galactarate => 5-Dehydro-4-deoxy-D-glucarate + H2O  (cytosol)
   Genes: WP_035928582.1 or WP_035930981.1

58. 5-dehydro-4-deoxyglucarate aldolase, EC 4.1.2.20
   5-Dehydro-4-deoxy-D-glucarate => 2-Hydroxy-3-oxopropanoate + Pyruvate  (cytosol)
   Genes: WP_035933658.1

59. Hydroxypyruvate isomerase, EC 5.3.1.22
   Hydroxypyruvate <=> 2-Hydroxy-3-oxopropanoate  (cytosol)
   Genes: WP_035933522.1

60. Tartronate semialdehyde reductase, EC 1.1.1.60
   2-Hydroxy-3-oxopropanoate + H+ + NADH <=> (R)-Glycerate + NAD+  (cytosol)
   Genes: WP_035933524.1 or WP_035938527.1 or WP_035938544.1 or WP_081868258.1

61. L-galactonate oxidoreductase, EC 1.1.1.
   L-Galactonate + NAD+ => H+ + NADH + D-Tagaturonate  (cytosol)
   Genes: WP_035929593.1

62. Tagaturonate reductase, EC 1.1.1.58
   D-Altronate + NAD+ <=> H+ + NADH + D-Tagaturonate  (cytosol)
   Genes: WP_035936184.1 or WP_035942866.1

63. Galactonate dehydratase, EC 4.2.1.6
   D-Galactonate => 2-Dehydro-3-deoxy-D-galactonate + H2O  (cytosol)
   Genes: WP_035927763.1 or WP_051672418.1

64. 2-dehydro-3-deoxygalactonokinase, EC 2.7.1.58
   2-Dehydro-3-deoxy-D-galactonate + ATP => 2-Dehydro-3-deoxy-D-galactonate 6-phosphate + ADP + H+  (cytosol)
   Genes: WP_035927583.1

65. Glucarate dehydratase, EC 4.2.1.40
   D-Glucarate => 5-Dehydro-4-deoxy-D-glucarate + H2O  (cytosol)
   Genes: WP_035935361.1

66. Hexokinase (D-mannose:ATP), EC 2.7.1.7
   ATP + D-Mannose => ADP + H+ + D-Mannose 6-phosphate  (cytosol)
   Genes: WP_035929936.1

67. Mannose-6-phosphate isomerase, EC 5.3.1.8
   D-Mannose 6-phosphate <=> D-Fructose 6-phosphate  (cytosol)
   Genes: WP_035942289.1

68. Phosphomannomutase, EC 5.4.2.8
   D-Mannose 1-phosphate <=> D-Mannose 6-phosphate  (cytosol)
   Genes: WP_035931061.1

69. Hydroxypyruvate reductase (NADH), EC 1.1.1.81
   H+ + Hydroxypyruvate + NADH => (R)-Glycerate + NAD+  (cytosol)
   Genes: WP_035926810.1 or WP_035929079.1 or WP_035930311.1 or WP_035937634.1 or WP_035937802.1 or WP_035940940.1 or WP_035942343.1

70. Hydroxypyruvate reductase (NADPH), EC 1.1.1.81
   H+ + Hydroxypyruvate + NADPH => (R)-Glycerate + NADP+  (cytosol)
   Genes: WP_035929079.1 or WP_035930311.1 or WP_035942343.1

71. Ketoinositol reductase
   Myo-Inositol + NADP+ <=> H+ + NADPH + 2-Inosose  (cytosol)
   Genes: WP_035930111.1 or WP_035941992.1

72. B-galactosidase, EC 3.2.1.23
   H2O + Lactose => D-Galactose + D-Glucose  (cytosol)
   Genes: WP_035936809.1

73. Galactokinase, EC 2.7.1.6
   ATP + D-Galactose <=> ADP + Alpha-D-Galactose 1-phosphate + H+  (cytosol)

74. Xylose isomerase, EC 5.3.1.5
   D-Glucose <=> D-Fructose  (cytosol)
   Genes: WP_035935196.1

75. Hexokinase (D-fructose:ATP), EC 2.7.1.4
   ATP + D-Fructose => ADP + D-Fructose 6-phosphate + H+  (cytosol)
   Genes: WP_035929936.1 or WP_035930399.1 or WP_035942360.1

76. B-galactosidase, EC 3.2.1.23
   H2O + Lactose => D-Galactose + D-Glucose  (periplasm)

77. Lactaldehyde dehydrogenase, EC 1.2.1.22
   H2O + L-Lactaldehyde + NAD+ => 2 H+ + L-Lactate + NADH  (cytosol)
   Genes: WP_035924215.1 or WP_035930992.1 or WP_035935757.1 or WP_035935792.1 or WP_035936961.1 or WP_035937615.1

78. Lacaldehyde reductase (S-propane-1,2-diol forming), EC 1.1.1.77
   H+ + L-Lactaldehyde + NADH <=> (S)-Propane-1,2-diol + NAD+  (cytosol)
   Genes: WP_035938600.1 or WP_035942002.1 or WP_051672707.1 or WP_081868290.1 or WP_081868300.1

79. Malate decarboxylating oxidoreductase (decarboxylating), EC 1.1.1.83
   D-Malate + NAD+ => CO2 + NADH + Pyruvate  (cytosol)
   Genes: WP_035934123.1 or WP_035939323.1

80. Phosphoglycolate phosphatase, EC 3.1.3.18
   2-Phosphoglycolate + H2O => Glycolate + Phosphate  (cytosol)
   Genes: WP_035927728.1 or WP_035931195.1 or WP_035934451.1 or WP_035936099.1 or WP_035939208.1

81. Glycolate oxidase
   Glycolate + Ubiquinone-8 => Glyoxylate + Ubiquinol-8  (cytosol)
   Genes: WP_035937709.1 or (WP_035935083.1 and WP_035935087.1) or (WP_035935080.1 and WP_035935083.1 and WP_035935087.1)

82. Glycolate oxidase
   Glycolate + Menaquinone 8 => Glyoxylate + Menaquinol 8  (cytosol)
   Genes: WP_035937709.1 or (WP_035935083.1 and WP_035935087.1) or (WP_035937916.1 and WP_051672508.1) or (WP_035935080.1 and WP_035935083.1 and WP_035935087.1)

83. Glycolate oxidase
   2-Demethylmenaquinone 8 + Glycolate => 2-Demethylmenaquinol 8 + Glyoxylate  (cytosol)
   Genes: WP_035937709.1 or (WP_035935083.1 and WP_035935087.1) or (WP_035935080.1 and WP_035935083.1 and WP_035935087.1)

84. Phosphoglucomutase, EC 5.4.2.5
   D-Glucose 1-phosphate <=> D-Glucose 6-phosphate  (cytosol)
   Genes: WP_035936020.1 or WP_051672923.1

85. Alpha,alpha-trehalose-phosphate synthase (UDP-forming), EC 2.4.1.15
   D-Glucose 6-phosphate + UDPglucose => H+ + Alpha,alpha'-Trehalose 6-phosphate + UDP  (cytosol)
   Genes: WP_035925991.1

86. Trehalose-6-phosphate hydrolase, EC 3.2.1.93
   H2O + Alpha,alpha'-Trehalose 6-phosphate => D-Glucose 6-phosphate + D-Glucose  (cytosol)
   Genes: WP_051672649.1

87. Trehalose-phosphatase, EC 3.1.3.12
   H2O + Alpha,alpha'-Trehalose 6-phosphate => Phosphate + Trehalose  (cytosol)
   Genes: WP_035925363.1 or WP_035925991.1 or WP_035927020.1

88. Maltose trehalose isomerase, EC 5.4.99.16
   Trehalose <=> Maltose  (cytosol)
   Genes: WP_035942621.1 or WP_051672648.1

89. Amylomaltase (maltotriose), EC 2.4.1.25
   Maltose + Maltotriose => D-Glucose + Maltotetraose  (cytosol)
   Genes: WP_035927321.1

90. Amylomaltase (maltotetraose), EC 2.4.1.25
   Maltose + Maltotetraose => D-Glucose + Maltopentaose  (cytosol)
   Genes: WP_035927321.1

91. Amylomaltase (maltopentaose), EC 2.4.1.25
   Maltose + Maltopentaose => D-Glucose + Maltohexaose  (cytosol)
   Genes: WP_035927321.1

92. Amylomaltase (maltohexaose), EC 2.4.1.25
   Maltose + Maltohexaose => D-Glucose + Maltoheptaose  (cytosol)
   Genes: WP_035927321.1

93. Maltooligosyltrehalose synthase (maltoheptaose)
   Maltoheptaose => Maltopentaosyltrehalose  (cytosol)
   Genes: WP_035927324.1

94. Maltooligosyltrehalose trehalohydrolase (maltopentaosyltrehalose)
   H2O + Maltopentaosyltrehalose => Maltopentaose + Trehalose  (cytosol)
   Genes: WP_035927318.1

95. Maltooligosyltrehalose synthase (maltopentaose)
   Maltopentaose => Maltotriosyltrehalose  (cytosol)
   Genes: WP_035927324.1

96. Maltooligosyltrehalose trehalohydrolase (maltotriosyltrehalose)
   H2O + Maltotriosyltrehalose => Maltotriose + Trehalose  (cytosol)
   Genes: WP_035927318.1

97. Maltooligosyltrehalose synthase (maltohexaose)
   Maltohexaose => Maltotetraosyltrehalose  (cytosol)
   Genes: WP_035927324.1

98. Maltooligosyltrehalose trehalohydrolase (maltotetraosyltrehalose)
   H2O + Maltotetraosyltrehalose => Maltotetraose + Trehalose  (cytosol)
   Genes: WP_035927318.1

99. Maltooligosyltrehalose synthase (maltotetraose)
   Maltotetraose => Maltosyltrehalose  (cytosol)
   Genes: WP_035927324.1

100. Maltooligosyltrehalose trehalohydrolase (maltosyltrehalose)
   H2O + Maltosyltrehalose => Maltose + Trehalose  (cytosol)
   Genes: WP_035927318.1

101. Phosphopentomutase 2 (deoxyribose), EC 5.4.2.7
   2-Deoxy-D-ribose 1-phosphate <=> 2-Deoxy-D-ribose 5-phosphate  (cytosol)

102. Deoxyribose-phosphate aldolase, EC 4.1.2.4
   2-Deoxy-D-ribose 5-phosphate => Acetaldehyde + Glyceraldehyde 3-phosphate  (cytosol)
   Genes: WP_035932352.1

103. Taurine dioxygenase, EC 1.14.11.17
   2-Oxoglutarate + O2 + Taurine => Aminoacetaldehyde + CO2 + H+ + Sulfite + Succinate  (cytosol)
   Genes: WP_035929569.1 or WP_051673109.1

104. UDPglucose 4-epimerase, EC 5.1.3.2
   UDPglucose <=> UDPgalactose  (cytosol)
   Genes: WP_035931020.1 or WP_035931034.1 or WP_035931057.1 or WP_035933921.1 or WP_035937836.1 or WP_035940099.1

105. Uridine hydrolase, EC 3.2.2.3
   H2O + Uridine => D-Ribose + Uracil  (cytosol)
   Genes: WP_035940077.1

106. Xylose isomerase, EC 5.3.1.5
   D-Xylose <=> D-Xylulose  (cytosol)
   Genes: WP_035935196.1

107. Xylulokinase, EC 2.7.1.17
   ATP + D-Xylulose => ADP + H+ + D-Xylulose 5-phosphate  (cytosol)
   Genes: WP_035926597.1 or WP_035935190.1

108. Formyl-CoA Transferase, EC 2.8.3.16
   Formyl-CoA + Oxalate <=> Formate + Oxalyl-CoA  (cytosol)
   Genes: WP_035933582.1

109. Oxalyl-CoA decarboxylase, EC 4.1.1.8
   H+ + Oxalyl-CoA => CO2 + Formyl-CoA  (cytosol)
   Genes: WP_035928805.1

110. Gamma-glutamyl-gamma aminobutyric acid dehydrogenase, EC 1.2.1.-
   Gamma-glutamyl-gamma-butyraldehyde + H2O + NADP+ <=> Gamma-glutamyl-gamma aminobutyric acid + 2 H+ + NADPH  (cytosol)
   Genes: WP_035924215.1 or WP_035931091.1

111. Gamma-glutamyl-gamma-aminobutyric acid hydrolase, EC 3.5.1.94
   Gamma-glutamyl-gamma aminobutyric acid + H2O => 4-Aminobutanoate + L-Glutamate  (cytosol)
   Genes: WP_035934304.1

112. Gamma glutamyl putrescine synthase, EC 6.3.1.11
   ATP + L-Glutamate + Putrescine => ADP + Gamma-glutamyl-putrescine + H+ + Phosphate  (cytosol)
   Genes: WP_035934301.1

113. Gamma glutamyl putrescine oxidase
   Gamma-glutamyl-putrescine + H2O + O2 => Gamma-glutamyl-gamma-butyraldehyde + Hydrogen peroxide + Ammonium  (cytosol)
   Genes: WP_035931208.1 or WP_051672950.1

Genes: WP_035930311.1, WP_035928717.1, WP_035928857.1, WP_035934485.1, WP_035941299.1, WP_035925192.1, WP_035928951.1, WP_035941359.1, WP_035934423.1, WP_035928449.1, WP_035936961.1, WP_035935757.1, WP_035936718.1, WP_035924215.1, WP_035929467.1, WP_035930158.1, WP_035930992.1, WP_035931091.1, WP_035933789.1, WP_035935792.1, WP_035938321.1, WP_081868290.1, WP_035928500.1, WP_081868270.1, WP_035930981.1, WP_035934546.1, WP_035927321.1, WP_035937984.1, WP_035928701.1, WP_035934914.1, WP_035936863.1, WP_035939654.1, WP_035940004.1, WP_035941208.1, WP_035941417.1, WP_035940077.1, WP_035927583.1, WP_035930399.1, WP_051672418.1, WP_035935640.1, WP_035942737.1, WP_035928580.1, WP_035942077.1, WP_035933658.1, WP_035932352.1, WP_035933582.1, WP_035937989.1, WP_035941393.1, WP_035928582.1, WP_035929593.1, WP_035927763.1, WP_035934304.1, WP_035931208.1, WP_051672950.1, WP_035934301.1, WP_035935361.1, WP_035937709.1, WP_035935083.1, WP_035935087.1, WP_035935080.1, WP_035937916.1, WP_051672508.1, WP_035927736.1, WP_035927677.1, WP_035924655.1, WP_035929936.1, WP_035942360.1, WP_035937841.1, WP_035933522.1, WP_035926810.1, WP_035929079.1, WP_035937634.1, WP_035937802.1, WP_035940940.1, WP_035942343.1, WP_035930111.1, WP_035941992.1, WP_035936809.1, WP_035937615.1, WP_035938600.1, WP_035942002.1, WP_051672707.1, WP_081868300.1, WP_035934123.1, WP_035939323.1, WP_035942289.1, WP_035943645.1, WP_035925113.1, WP_035934588.1, WP_035936975.1, WP_035943147.1, WP_035926788.1, WP_035937434.1, WP_035938067.1, WP_051672846.1, WP_035938019.1, WP_035927318.1, WP_035927324.1, WP_035942621.1, WP_051672648.1, WP_035928954.1, WP_035928501.1, WP_035928805.1, WP_081867979.1, WP_035936090.1, WP_035940277.1, WP_025527963.1, WP_035924839.1, WP_035924841.1, WP_035943519.1, WP_035943522.1, WP_035929020.1, WP_035936094.1, WP_035940276.1, WP_035927728.1, WP_035931195.1, WP_035934451.1, WP_035936099.1, WP_035939208.1, WP_035936020.1, WP_051672923.1, WP_035931061.1, WP_035925363.1, WP_035927020.1, WP_035928224.1, WP_035935842.1, WP_035932339.1, WP_051672629.1, WP_051672819.1, WP_035926590.1, WP_035939211.1, WP_035936184.1, WP_035942866.1, WP_035929569.1, WP_051673109.1, WP_051672649.1, WP_035925991.1, WP_035933524.1, WP_035938527.1, WP_035938544.1, WP_081868258.1, WP_035931020.1, WP_035931034.1, WP_035931057.1, WP_035933921.1, WP_035937836.1, WP_035940099.1, WP_035935196.1, WP_035926597.1, WP_035935190.1

Subsystem: Alternate Carbon Metabolism